Thiamine diphosphate biosynthesis in Flavobacterium hiemivividum

Class: Cofactor biosynthesis. Proteins placed by automatic annotation (unreviewed entries).

Sub-pathway: thiamine diphosphate from thiamine phosphate
Step 1 of 1: thiamine-phosphate kinase (EC 2.7.4.16). Genes: thiL (E0F98_02885, A0A4R5D5R6)
  thiamine phosphate + ATP = thiamine diphosphate + ADP [RHEA:15913]
